UMP biosynthesis via salvage pathway in Furnarius figulus

Class: Pyrimidine metabolism. Proteins placed by automatic annotation (unreviewed entries).

Sub-pathway: UMP from uridine
Step 1 of 1: uridine/cytidine kinase (EC 2.7.1.48). Genes: Uckl1_0 (FURFIG_R01570, A0A7K5AI63), Uckl1_1 (FURFIG_R03850, A0A7K5BD07)
  uridine + ATP = UMP + ADP + H(+) [RHEA:16825]
  cytidine + ATP = CMP + ADP + H(+) [RHEA:24674]
Step 1 of 1: uridine/cytidine kinase (EC 2.7.1.48). Genes: Uck2 (FURFIG_R07828, A0A7K5AMB8), Uck1 (FURFIG_R00685, A0A7K5AS28)
  cytidine + ATP = CMP + ADP + H(+) [RHEA:24674]
  uridine + ATP = UMP + ADP + H(+) [RHEA:16825]

Sub-pathway: uracil from uridine (phosphorylase route)
Step 1 of 1: uridine phosphorylase (EC 2.4.2.3); pyrimidine-nucleoside phosphorylase (EC 2.4.2.2). Genes: Upp1 (FURFIG_R13496, A0A7K5B6L8)
  uridine + phosphate = alpha-D-ribose 1-phosphate + uracil [RHEA:24388]
